# Nucleotide metabolism > purines > ribonucleotide (RN) anabolism > formylglycinamidine RN synthase

Organism: Oryza brachyantha
Source: MapMan bin assignment (PLAZA 5.0)

Genes assigned to this bin (1):
- LOC102702336 (probable phosphoribosylformylglycinamidine synthase, chloroplastic/mitochondrial)

Identifier: 6.1.1.4
Parent bin: Nucleotide metabolism > purines > ribonucleotide (RN) anabolism
